Carbohydrate-active enzymes of one genome, by CAZy family (locus or protein name [GenBank protein]).
Glycoside Hydrolases (GH) in 35 proteins; GlycosylTransferases (GT) in 29 proteins; Polysaccharide Lyases (PL) in 1 proteins; Carbohydrate Esterases (CE) in 4 proteins; Carbohydrate-Binding Modules (CBM) in 8 proteins

GH1
  RIF24_14730 [XMB69373.1]
  RIF24_09280 (BglA) [XMB68322.1]
  RIF24_01975 [XMB70011.1]
  RIF24_09110 [XMB68289.1]
  RIF24_16715 [XMB71308.1]
GH3
  RIF24_05140 [XMB70603.1]
  RIF24_16170 [XMB69642.1]
  RIF24_06340 (NagZ) [XMB70834.1]
GH4
  RIF24_07370 [XMB71029.1]
GH13
  RIF24_04220 [XMB70429.1]
  RIF24_04735 [XMB70526.1]
  RIF24_09745 [XMB68412.1]
  RIF24_13740 [XMB69179.1]
  RIF24_05330 (AmyS) [XMB71238.1]
  RIF24_01620 [XMB69941.1]
  RIF24_14595 (TreC) [XMB69347.1]
GH16+CBM4+CBM4+CBM4
  RIF24_01980 [XMB70012.1]
GH23
  RIF24_16965 [XMB71355.1]
GH31
  RIF24_06600 [XMB70884.1]
GH32
  RIF24_04000 [XMB70386.1]
GH36
  RIF24_07190 [XMB71247.1]
  RIF24_02245 [XMB70064.1]
GH42
  RIF24_02240 [XMB70063.1]
GH57
  RIF24_04780 [XMB70534.1]
GH65
  RIF24_04230 [XMB71227.1]
GH70
  RIF24_14305 [XMB69289.1]
GH73
  RIF24_13795 [XMB69190.1]
  RIF24_05200 [XMB70613.1]
GH170
  RIF24_06780 [XMB70919.1]
GHnc
  RIF24_06615 [XMB70887.1]
GT2
  RIF24_13555 [XMB69142.1]
  RIF24_01120 [XMB69843.1]
  RIF24_07085 [XMB70977.1]
  RIF24_15280 [XMB69467.1]
  RIF24_04160 [XMB70418.1]
  RIF24_12520 [XMB68944.1]
  RIF24_01105 [XMB69840.1]
  RIF24_11760 [XMB68796.1]
  RIF24_04455 [XMB70473.1]
  RIF24_14215 [XMB69273.1]
GT4
  RIF24_07045 [XMB70969.1]
  RIF24_14190 [XMB69268.1]
  RIF24_14180 [XMB69266.1]
  RIF24_13890 [XMB69208.1]
  RIF24_09970 (BshA) [XMB68455.1]
  RIF24_04465 [XMB70475.1]
  RIF24_01110 [XMB69841.1]
  RIF24_04470 [XMB70476.1]
GT5
  RIF24_03820 (GlgA) [XMB70350.1]
GT11
  RIF24_14205 [XMB69271.1]
GT26
  RIF24_15565 [XMB69524.1]
GT28
  RIF24_07680 [XMB71091.1]
  RIF24_10865 (MurG) [XMB68626.1]
GT35
  RIF24_03825 [XMB70351.1]
GT51
  RIF24_03805 [XMB70347.1]
  RIF24_12230 [XMB68886.1]
  RIF24_09890 [XMB68441.1]
GT119
  RIF24_11265 [XMB68704.1]
  RIF24_11025 [XMB68657.1]
PL9
  RIF24_08980 [XMB68264.1]
CE4
  RIF24_02920 [XMB70193.1]
  RIF24_07685 [XMB71092.1]
CE4+CBM50+CBM50
  RIF24_02840 [XMB70178.1]
CE9
  RIF24_02760 (NagA) [XMB70162.1]
CBM34+GH13
  RIF24_04200 [XMB70426.1]
  RIF24_09500 [XMB68366.1]
CBM41+CBM41+CBM48+GH13
  RIF24_04515 (PulA) [XMB70485.1]
CBM48+GH13
  RIF24_12370 (PulA) [XMB68914.1]
  RIF24_15385 (PulA) [XMB69488.1]

Together, these records describe Exiguobacterium acetylicum TC1-3.